Regulon: Manes.06G131200 targets (part 1 of 2)
Species: Manihot esculenta
Database: PlantRegMap
Method: promoter scan with the factor's binding motif, no further support

Genes with the motif in their promoter (1985):
Manes.10G117400, Manes.06G093700, Manes.02G212400, Manes.12G036700, Manes.06G090800, Manes.18G111800, Manes.11G022300, Manes.18G117100, Manes.09G109000, Manes.17G094700, Manes.15G064800, Manes.07G073000, Manes.03G144200, Manes.08G075900, Manes.07G095100, Manes.03G005600, Manes.01G154200, Manes.02G207000, Manes.18G114000, Manes.15G054800, Manes.01G095100, Manes.09G105900, Manes.15G140800, Manes.02G215400, Manes.13G091600,
Manes.15G172900, Manes.01G018100, Manes.03G000900, Manes.12G008400, Manes.12G065100, Manes.05G142900, Manes.10G048900, Manes.04G132000, Manes.10G012000, Manes.03G001800, Manes.04G024000, Manes.02G071100, Manes.01G071400, Manes.05G007300, Manes.04G065000, Manes.11G068700, Manes.04G056600, Manes.02G120400, Manes.04G044100, Manes.09G040900, Manes.03G012200, Manes.02G091100, Manes.03G005400, Manes.12G041500, Manes.15G087200,
Manes.18G117700, Manes.S077500, Manes.03G057500, Manes.13G005700, Manes.08G044300, Manes.05G203500, Manes.03G001900, Manes.18G140900, Manes.04G072100, Manes.13G099000, Manes.10G132000, Manes.03G159300, Manes.04G114500, Manes.05G142800, Manes.09G021900, Manes.01G002300, Manes.06G155900, Manes.06G019000, Manes.01G071500, Manes.12G159100, Manes.15G005000, Manes.17G061000, Manes.08G098200, Manes.16G032200, Manes.11G084600,
Manes.05G169600, Manes.10G132900, Manes.09G042800, Manes.03G020800, Manes.10G095300, Manes.05G167000, Manes.11G009300, Manes.09G178700, Manes.10G132600, Manes.02G214300, Manes.15G038000, Manes.01G093100, Manes.14G162200, Manes.02G213500, Manes.13G047900, Manes.14G088100, Manes.08G004800, Manes.09G127400, Manes.06G035100, Manes.02G114800, Manes.08G142100, Manes.14G080500, Manes.10G014400, Manes.03G015700, Manes.01G187400,
Manes.05G176900, Manes.14G075000, Manes.11G127800, Manes.11G019800, Manes.12G140800, Manes.01G172800, Manes.03G187500, Manes.18G035500, Manes.15G018800, Manes.02G002900, Manes.05G185400, Manes.17G092800, Manes.02G184100, Manes.03G116700, Manes.07G130700, Manes.06G003200, Manes.03G159600, Manes.12G048100, Manes.03G188100, Manes.17G048500, Manes.10G047600, Manes.16G113400, Manes.03G131000, Manes.16G115800, Manes.16G088000,
Manes.04G055700, Manes.11G152600, Manes.01G208900, Manes.02G056300, Manes.07G043500, Manes.11G063600, Manes.03G062600, Manes.02G144900, Manes.05G135600, Manes.08G117700, Manes.01G068000, Manes.09G048400, Manes.13G081300, Manes.16G112700, Manes.12G104700, Manes.05G065100, Manes.03G197900, Manes.16G124700, Manes.09G038600, Manes.06G060500, Manes.05G039100, Manes.01G109500, Manes.03G110000, Manes.18G116800, Manes.01G006100,
Manes.15G082500, Manes.01G228300, Manes.07G049800, Manes.01G048200, Manes.07G046500, Manes.13G130300, Manes.07G007500, Manes.17G081400, Manes.05G011200, Manes.15G005800, Manes.12G148000, Manes.03G085700, Manes.05G169900, Manes.16G126300, Manes.09G081300, Manes.12G109000, Manes.01G097600, Manes.11G130800, Manes.05G202300, Manes.15G172000, Manes.08G093400, Manes.15G130900, Manes.S000600, Manes.06G071800, Manes.06G078900,
Manes.08G030000, Manes.09G002200, Manes.18G127400, Manes.05G062500, Manes.08G118500, Manes.01G088400, Manes.09G035000, Manes.01G007500, Manes.10G135700, Manes.14G096900, Manes.01G131800, Manes.02G144000, Manes.01G015400, Manes.01G061800, Manes.17G029800, Manes.01G187700, Manes.09G018000, Manes.06G091900, Manes.18G062900, Manes.08G007500, Manes.17G005100, Manes.05G059000, Manes.03G067800, Manes.11G158700, Manes.07G113300,
Manes.13G024300, Manes.17G012100, Manes.01G025600, Manes.07G043400, Manes.05G116400, Manes.07G004500, Manes.07G112200, Manes.11G081100, Manes.13G032300, Manes.02G186800, Manes.18G039500, Manes.13G097900, Manes.S080300, Manes.18G000800, Manes.03G168200, Manes.01G033900, Manes.01G267300, Manes.04G020900, Manes.04G148100, Manes.15G073000, Manes.08G010000, Manes.12G007600, Manes.06G005000, Manes.06G133000, Manes.11G057100,
Manes.01G029700, Manes.01G274100, Manes.07G103000, Manes.02G054800, Manes.15G101500, Manes.12G098800, Manes.18G115800, Manes.02G127100, Manes.11G130000, Manes.S071100, Manes.01G217100, Manes.14G002900, Manes.07G014000, Manes.13G125100, Manes.06G039700, Manes.S016300, Manes.11G008100, Manes.14G008300, Manes.09G123600, Manes.01G124200, Manes.17G116300, Manes.12G080400, Manes.14G139700, Manes.15G043100, Manes.17G006700,
Manes.09G106300, Manes.05G089500, Manes.S071000, Manes.18G072300, Manes.10G031000, Manes.14G002800, Manes.06G047100, Manes.02G052600, Manes.09G110900, Manes.03G173500, Manes.03G145600, Manes.04G010600, Manes.15G022200, Manes.15G079100, Manes.17G052800, Manes.12G087200, Manes.01G071100, Manes.11G047500, Manes.16G012100, Manes.S091200, Manes.13G143500, Manes.02G037200, Manes.18G114400, Manes.14G103500, Manes.15G115300,
Manes.09G120500, Manes.16G028200, Manes.16G023400, Manes.09G144100, Manes.03G152000, Manes.18G101500, Manes.12G034200, Manes.S016700, Manes.07G041300, Manes.12G136200, Manes.14G058000, Manes.17G101500, Manes.08G156200, Manes.01G065900, Manes.17G067400, Manes.01G240700, Manes.16G101800, Manes.14G028100, Manes.01G093500, Manes.12G072300, Manes.01G052500, Manes.18G044900, Manes.01G045800, Manes.06G034700, Manes.06G095700,
Manes.16G084600, Manes.02G224400, Manes.02G080100, Manes.01G107000, Manes.18G019700, Manes.11G030100, Manes.01G078300, Manes.01G181300, Manes.12G054000, Manes.08G111700, Manes.02G164500, Manes.02G090000, Manes.05G063900, Manes.09G145500, Manes.06G125800, Manes.03G007200, Manes.01G091900, Manes.06G104100, Manes.09G135000, Manes.10G131800, Manes.01G037200, Manes.12G119900, Manes.12G113100, Manes.S108200, Manes.01G275100,
Manes.09G073800, Manes.11G156800, Manes.16G096200, Manes.06G073400, Manes.15G158600, Manes.01G148000, Manes.12G128200, Manes.08G109300, Manes.S071700, Manes.08G145100, Manes.01G234900, Manes.07G033800, Manes.15G015100, Manes.14G031800, Manes.04G078700, Manes.18G065700, Manes.14G153500, Manes.13G010300, Manes.10G036100, Manes.11G143400, Manes.07G129600, Manes.09G068200, Manes.18G003200, Manes.01G051800, Manes.01G154900,
Manes.16G035200, Manes.09G025300, Manes.11G123300, Manes.04G010700, Manes.07G106700, Manes.15G189000, Manes.14G034200, Manes.03G108300, Manes.07G093900, Manes.03G160600, Manes.13G063400, Manes.06G081100, Manes.15G165900, Manes.01G073400, Manes.02G180300, Manes.16G017300, Manes.16G098600, Manes.03G187200, Manes.15G061000, Manes.18G014600, Manes.03G064500, Manes.09G020100, Manes.18G108200, Manes.04G126700, Manes.12G014400,
Manes.01G241400, Manes.09G018300, Manes.04G129000, Manes.03G080500, Manes.16G064100, Manes.06G174800, Manes.06G089600, Manes.02G007200, Manes.17G016200, Manes.18G023600, Manes.11G130200, Manes.04G014500, Manes.15G190400, Manes.16G015600, Manes.02G103100, Manes.08G170100, Manes.14G037200, Manes.11G044000, Manes.01G164000, Manes.09G161100, Manes.15G058600, Manes.06G130700, Manes.07G125700, Manes.02G004000, Manes.16G063900,
Manes.18G056700, Manes.15G186500, Manes.07G034900, Manes.01G037300, Manes.15G119800, Manes.04G142600, Manes.12G133500, Manes.03G157700, Manes.18G086200, Manes.03G158000, Manes.17G076700, Manes.10G070900, Manes.17G115900, Manes.07G081400, Manes.04G106400, Manes.03G034000, Manes.12G099700, Manes.08G015400, Manes.18G090600, Manes.05G013900, Manes.10G067100, Manes.01G017900, Manes.16G005300, Manes.04G027800, Manes.07G128500,
Manes.S090200, Manes.12G146700, Manes.03G046500, Manes.16G057500, Manes.06G152800, Manes.09G176200, Manes.03G085500, Manes.07G131300, Manes.02G198400, Manes.15G109300, Manes.15G007700, Manes.06G067900, Manes.09G096000, Manes.10G138400, Manes.08G172100, Manes.08G141800, Manes.02G136900, Manes.05G163100, Manes.05G201800, Manes.08G005100, Manes.03G139100, Manes.14G125900, Manes.05G175800, Manes.16G116400, Manes.13G135600,
Manes.17G085300, Manes.08G106200, Manes.15G110000, Manes.05G159400, Manes.08G093000, Manes.13G013700, Manes.07G090900, Manes.08G149000, Manes.15G175000, Manes.08G018900, Manes.13G135500, Manes.02G141500, Manes.12G047500, Manes.06G016900, Manes.17G053600, Manes.15G193100, Manes.10G050900, Manes.05G189800, Manes.09G170800, Manes.01G222600, Manes.06G071100, Manes.16G103200, Manes.13G009800, Manes.05G165900, Manes.07G111400,
Manes.04G158500, Manes.09G136000, Manes.15G042400, Manes.05G178300, Manes.13G083500, Manes.01G121800, Manes.01G070300, Manes.09G131400, Manes.11G114600, Manes.06G152200, Manes.03G170300, Manes.03G148100, Manes.11G150800, Manes.12G153600, Manes.04G035800, Manes.16G051100, Manes.14G134800, Manes.17G077100, Manes.09G146900, Manes.10G147800, Manes.06G022700, Manes.15G152700, Manes.02G125900, Manes.06G153300, Manes.14G039800,
Manes.08G083400, Manes.17G093800, Manes.03G042900, Manes.09G106200, Manes.12G156800, Manes.09G113500, Manes.06G155500, Manes.18G121900, Manes.18G073800, Manes.12G158200, Manes.16G094400, Manes.05G169500, Manes.16G100700, Manes.09G090000, Manes.01G256400, Manes.05G049400, Manes.07G087700, Manes.01G146900, Manes.17G085700, Manes.15G055400, Manes.17G100500, Manes.01G164100, Manes.02G013800, Manes.07G021400, Manes.01G258400,
Manes.01G035000, Manes.01G148100, Manes.11G057000, Manes.01G219900, Manes.16G031900, Manes.01G189400, Manes.05G076700, Manes.03G027300, Manes.08G000500, Manes.01G157800, Manes.09G033600, Manes.03G164400, Manes.16G125800, Manes.06G069000, Manes.01G122600, Manes.01G132500, Manes.16G084700, Manes.12G126300, Manes.04G036500, Manes.02G207900, Manes.03G190800, Manes.11G160800, Manes.S054500, Manes.14G112700, Manes.06G169100,
Manes.11G075200, Manes.06G146800, Manes.03G055300, Manes.03G129100, Manes.03G104200, Manes.05G151500, Manes.16G062400, Manes.09G128200, Manes.11G073100, Manes.14G143300, Manes.04G135200, Manes.13G100700, Manes.05G092400, Manes.13G078700, Manes.06G124000, Manes.08G105800, Manes.06G179400, Manes.16G079500, Manes.14G100400, Manes.03G137200, Manes.01G093400, Manes.12G086500, Manes.17G087300, Manes.01G129000, Manes.05G118000,
Manes.12G101800, Manes.18G095100, Manes.15G104200, Manes.01G164200, Manes.04G039700, Manes.16G030100, Manes.12G138300, Manes.03G018800, Manes.05G002800, Manes.13G069600, Manes.02G140500, Manes.06G054600, Manes.18G026600, Manes.S102100, Manes.10G061400, Manes.02G017400, Manes.18G055200, Manes.09G046000, Manes.12G100900, Manes.12G062200, Manes.01G084500, Manes.11G101200, Manes.12G097400, Manes.04G086600, Manes.06G158100,
Manes.16G072300, Manes.03G043600, Manes.17G106200, Manes.14G071200, Manes.13G153500, Manes.09G036100, Manes.03G117800, Manes.01G192500, Manes.09G106700, Manes.16G115000, Manes.07G019600, Manes.08G143900, Manes.13G122900, Manes.16G031200, Manes.15G137700, Manes.02G017600, Manes.S050300, Manes.08G022600, Manes.01G210600, Manes.16G104100, Manes.05G138800, Manes.04G043600, Manes.09G045000, Manes.02G144100, Manes.08G111300,
Manes.16G109800, Manes.11G095400, Manes.S043600, Manes.08G051400, Manes.01G125000, Manes.15G123200, Manes.03G141200, Manes.06G131000, Manes.01G082800, Manes.04G137600, Manes.03G195600, Manes.01G161500, Manes.11G057800, Manes.18G121000, Manes.13G072700, Manes.05G107000, Manes.04G012100, Manes.18G080200, Manes.09G118300, Manes.06G102300, Manes.06G126200, Manes.12G052600, Manes.02G178300, Manes.16G001700, Manes.10G016900,
Manes.05G088000, Manes.S053200, Manes.15G119700, Manes.04G157800, Manes.04G019000, Manes.18G001100, Manes.02G193600, Manes.12G029300, Manes.15G019800, Manes.02G154600, Manes.06G062100, Manes.S078700, Manes.18G013800, Manes.16G130400, Manes.13G004700, Manes.09G177700, Manes.10G056500, Manes.06G030500, Manes.04G108800, Manes.06G085700, Manes.18G110900, Manes.12G154700, Manes.18G139200, Manes.04G034800, Manes.10G006400,
Manes.15G095700, Manes.01G064000, Manes.13G115100, Manes.18G037700, Manes.05G125900, Manes.01G018000, Manes.12G022700, Manes.17G083300, Manes.06G145600, Manes.07G038300, Manes.01G178200, Manes.01G216100, Manes.S053000, Manes.15G030500, Manes.01G224200, Manes.01G077600, Manes.05G030200, Manes.16G062700, Manes.05G011400, Manes.08G108400, Manes.10G069300, Manes.03G055000, Manes.03G114700, Manes.16G067000, Manes.15G011100,
Manes.18G065500, Manes.01G042400, Manes.13G040600, Manes.14G105500, Manes.14G124800, Manes.06G166500, Manes.15G066800, Manes.07G120000, Manes.07G104400, Manes.08G033200, Manes.05G181000, Manes.01G150300, Manes.16G000700, Manes.16G104800, Manes.05G049300, Manes.17G019000, Manes.09G095700, Manes.14G152300, Manes.09G111800, Manes.17G073300, Manes.11G116000, Manes.16G101000, Manes.01G013300, Manes.05G193300, Manes.01G270800,
Manes.04G031100, Manes.01G067100, Manes.01G223500, Manes.02G216700, Manes.02G161800, Manes.01G031300, Manes.13G070800, Manes.11G067900, Manes.13G150000, Manes.11G014100, Manes.18G055500, Manes.08G140300, Manes.04G014600, Manes.11G004500, Manes.04G126200, Manes.18G092400, Manes.11G070200, Manes.01G227500, Manes.14G129500, Manes.01G121700, Manes.12G038200, Manes.S033600, Manes.05G128400, Manes.08G001400, Manes.04G059200,
Manes.09G155800, Manes.06G129400, Manes.01G252200, Manes.14G076000, Manes.12G118400, Manes.02G168200, Manes.11G142000, Manes.15G079700, Manes.08G072700, Manes.06G172400, Manes.02G166400, Manes.06G113600, Manes.10G151600, Manes.01G010400, Manes.05G151900, Manes.13G081700, Manes.01G259600, Manes.10G114500, Manes.01G124100, Manes.05G014300, Manes.11G145300, Manes.08G049900, Manes.08G089900, Manes.05G090300, Manes.08G146300,
Manes.15G111500, Manes.02G182000, Manes.03G134300, Manes.11G045800, Manes.16G078800, Manes.08G169700, Manes.12G156200, Manes.01G208600, Manes.12G034600, Manes.04G084700, Manes.07G012800, Manes.07G139500, Manes.01G104700, Manes.03G135500, Manes.14G090100, Manes.10G122300, Manes.14G141100, Manes.13G077500, Manes.17G104400, Manes.04G004900, Manes.01G171700, Manes.09G160700, Manes.18G106800, Manes.14G048200, Manes.02G113700,
Manes.01G025000, Manes.04G048400, Manes.14G025000, Manes.02G216200, Manes.08G120500, Manes.12G022800, Manes.07G020700, Manes.12G141800, Manes.04G075200, Manes.09G090200, Manes.08G165600, Manes.02G036400, Manes.08G098500, Manes.03G111700, Manes.07G120500, Manes.02G120300, Manes.07G082700, Manes.18G026200, Manes.11G083900, Manes.S027400, Manes.12G069800, Manes.17G113300, Manes.18G118000, Manes.17G035500, Manes.11G080500,
Manes.02G036100, Manes.09G088600, Manes.03G212100, Manes.14G102700, Manes.S008600, Manes.03G059100, Manes.15G113000, Manes.01G228800, Manes.07G003900, Manes.17G026400, Manes.07G034000, Manes.16G074800, Manes.08G107600, Manes.10G072100, Manes.17G094600, Manes.01G077500, Manes.01G020800, Manes.18G129000, Manes.17G063900, Manes.14G069200, Manes.05G198400, Manes.17G118100, Manes.13G098300, Manes.05G100100, Manes.02G015200,
Manes.02G155900, Manes.17G010700, Manes.05G057500, Manes.14G173200, Manes.02G173500, Manes.12G005700, Manes.05G067900, Manes.01G176100, Manes.14G047900, Manes.03G167700, Manes.14G032100, Manes.S015400, Manes.01G261900, Manes.07G059200, Manes.15G014500, Manes.17G085800, Manes.18G126900, Manes.03G195500, Manes.02G032100, Manes.07G065100, Manes.05G130000, Manes.02G011000, Manes.12G118700, Manes.03G055900, Manes.11G025100,
Manes.06G046100, Manes.12G056300, Manes.03G038000, Manes.07G007100, Manes.05G177200, Manes.14G150500, Manes.12G075100, Manes.05G077900, Manes.17G113100, Manes.16G098700, Manes.S046000, Manes.02G057700, Manes.S020000, Manes.13G041000, Manes.06G059100, Manes.12G081000, Manes.05G031800, Manes.17G097700, Manes.04G085700, Manes.06G172500, Manes.06G154000, Manes.01G019300, Manes.10G115300, Manes.13G135100, Manes.13G034800,
Manes.01G020600, Manes.13G132100, Manes.03G116100, Manes.01G152100, Manes.01G185000, Manes.04G021600, Manes.02G113000, Manes.S081200, Manes.02G058600, Manes.04G078500, Manes.03G105100, Manes.18G038500, Manes.07G132400, Manes.13G013800, Manes.03G081600, Manes.03G004000, Manes.04G104800, Manes.06G156200, Manes.01G267900, Manes.16G122700, Manes.09G112500, Manes.16G116900, Manes.03G169500, Manes.17G109900, Manes.09G030300,
Manes.S013700, Manes.01G192600, Manes.05G077300, Manes.13G147000, Manes.S108300, Manes.07G101400, Manes.16G134600, Manes.03G033800, Manes.14G067400, Manes.10G076000, Manes.05G162900, Manes.07G046600, Manes.08G090400, Manes.18G094200, Manes.02G007400, Manes.14G017100, Manes.04G136400, Manes.14G049300, Manes.16G136400, Manes.09G017800, Manes.09G031800, Manes.12G044600, Manes.15G167000, Manes.01G229100, Manes.02G186100,
Manes.18G110800, Manes.16G091600, Manes.05G066600, Manes.11G091100, Manes.01G160700, Manes.06G067600, Manes.17G119500, Manes.01G253000, Manes.01G107600, Manes.08G105400, Manes.11G127000, Manes.09G044900, Manes.06G127100, Manes.18G078600, Manes.07G101900, Manes.11G164500, Manes.04G015400, Manes.05G154300, Manes.09G122900, Manes.15G049800, Manes.03G191700, Manes.01G262300, Manes.01G217500, Manes.16G013300, Manes.14G133200,
Manes.14G028600, Manes.01G113200, Manes.05G188700, Manes.06G172100, Manes.01G080300, Manes.09G076500, Manes.08G059900, Manes.12G068900, Manes.06G025500, Manes.02G093400, Manes.11G139500, Manes.03G097400, Manes.11G162900, Manes.03G114100, Manes.14G083300, Manes.11G074000, Manes.13G065800, Manes.02G067100, Manes.12G103500, Manes.05G125800, Manes.10G010400, Manes.01G192000, Manes.16G044900, Manes.01G162100, Manes.16G083800
